# Protein biosynthesis > translation termination > ribosome recycling factor (RLI/ABCE)

Organism: Allium sativum
Source: MapMan bin assignment (PLAZA 5.0)

Genes assigned to this bin (1):
- Asa6G05367

Identifier: 17.6.1
Parent bin: Protein biosynthesis > translation termination
